Organism: Populus trichocarpa
Source: MapMan bin assignment (PLAZA 5.0)

Transcription factor (4):
- LOC18099385 (DELLA protein GAI)
- LOC7475521 (DELLA protein GAIP)
- LOC7482891 (DELLA protein GAIP-B)
- LOC7493546 (DELLA protein GAI)

Ubiquitin protein ligase (1):
- LOC7456018 (probable E3 ubiquitin-protein ligase XERICO)

MapMan bin: External stimuli response > salinity > gibberellin-abscisic acid signalling pathways crosstalk
Identifier: 26.6.2
Parent bin: External stimuli response > salinity
Child terms with annotated genes: External stimuli response > salinity > gibberellin-abscisic acid signalling pathways crosstalk > transcription factor (DELLA) (4); External stimuli response > salinity > gibberellin-abscisic acid signalling pathways crosstalk > ubiquitin protein ligase (XERICO) (1)
